Organism: Tarenaya hassleriana
Source: SpiderflowerCyc enzyme list, placed on PMN pathways by enzyme name (computationally predicted pathway/genome database)

Reaction steps:
1. 3-phospho-D-glycerate + NAD+ <=> H+ + 3-phosphooxypyruvate + NADH (EC 1.1.1.95)
   enzyme: D-3-phosphoglycerate dehydrogenase, encoded by LOC104814757, LOC104819558, LOC104825375, LOC104804388, LOC104807246
2. L-glutamate + 3-phosphooxypyruvate <=> O-phospho-L-serine + 2-oxoglutarate (EC 2.6.1.52)
   enzyme: 3-phosphoserine aminotransferase, encoded by LOC104819724, LOC104807434
3. O-phospho-L-serine + H2O => L-serine + phosphate (EC 3.1.3.3; location: periplasm (sensu Gram-negative Bacteria), cytosol)
   no enzyme is linked to this step in the database

Genes (7): LOC104814757, LOC104819558, LOC104825375, LOC104804388, LOC104807246, LOC104819724, LOC104807434

Pathway name: L-serine biosynthesis I

Identifier: SERSYN-PWY
Pathway class: L-serine Biosynthesis
Linked pathways: 3-phospho-D-glycerate -> glycolysis I (from glucose 6-phosphate); L-serine -> L-tryptophan biosynthesis -> glycine biosynthesis I -> L-cysteine biosynthesis I; 3-phospho-D-glycerate -> Glycolysis
Evidence in the reference record: experimental

Summary (from the reference record of this pathway):
Serine biosynthesis in plants proceeds by two pathways, the so called phosphorylated pathway and the glycolate pathway. In the phosphorylated pathway (depicted here), serine is derived from 3-phosphoglycerate, an intermediate of glycolysis. This pathway also operates in bacteria, yeast, and animals. In the glycolate pathway, which is part of photorespiration (photorespiration), serine is derived from glycolate via glycine. The glycolate pathway dominates in the photosynthetic tissues. Most of the serine produced in this pathway continues with the photorespiration pathway and is returned to Calvin cycle via hydroxypyruvate and glycerate. The phosphorylated pathway is thought to contribute to serine biosynthesis in the dark and in non-photosynthetic tissues. Genes of the phosphorylated pathway are upregulated by high salinity, flood and cold. It indicates that the phosphorylated pathway is also important in supplying serine under environmental stresses.
